Cell cycle organisation > organellar DNA replication > RNA primer removal > plastidial RNA exonuclease
Actinidia chinensis, MapMan bin assignment (PLAZA 5.0)

Identifier: 13.5.6.1
Parent bin: Cell cycle organisation > organellar DNA replication > RNA primer removal

Genes assigned to this bin (1):
- Actinidia23324
